AGORA2 Borkfalkia ceftriaxoniphila HDS1380: Methionine and cysteine metabolism
Organism: Borkfalkia ceftriaxoniphila HDS1380
11 reactions and 10 genes.

1. S-adenosylhomocysteine nucleosidase reversible, EC 3.2.2.9
   S-Adenosyl-L-homocysteine + H2O <=> Adenine + S-Ribosyl-L-homocysteine  (cytosol)
   Genes: Candidatus_Borkfalki_ceftriaxoniphila_HDS1380.RAST.CDS.1941 and Candidatus_Borkfalki_ceftriaxoniphila_HDS1380.RAST.CDS.1941
   MetaNetX MNXR579

2. S-ribosylhomocysteine cleavage enzyme, EC 4.4.1.21
   S-Ribosyl-L-homocysteine => 4,5-dihydroxy-2,3-pentanedione + L-homocysteine  (cytosol)
   Genes: Candidatus_Borkfalki_ceftriaxoniphila_HDS1380.RAST.CDS.1942
   MetaNetX MNXR4623

3. O-Acetyl-L-homoserine acetate-lyase, EC 2.5.1.49
   O-Acetyl-L-homoserine + Reduced thioredoxin + thiosulfate(2-) <=> Acetate + H+ + L-homocysteine + Sulfite + Oxidized thioredoxin  (cytosol)
   Genes: Candidatus_Borkfalki_ceftriaxoniphila_HDS1380.RAST.CDS.370 or Candidatus_Borkfalki_ceftriaxoniphila_HDS1380.RAST.CDS.949
   MetaNetX MNXR93985

4. cysteine synthase (Thiosulfate), EC 2.5.1.47
   O-Acetyl-L-serine + Reduced thioredoxin + thiosulfate(2-) <=> Acetate + L-cysteine + H+ + Sulfite + Oxidized thioredoxin  (cytosol)
   Genes: Candidatus_Borkfalki_ceftriaxoniphila_HDS1380.RAST.CDS.948
   MetaNetX MNXR82091

5. 5-MethyltetrahydrofolateL-homocysteine S-methyltransferase, EC 2.1.1.13
   5-Methyltetrahydrofolate + L-homocysteine <=> H+ + L-methionine + 5,6,7,8-Tetrahydrofolate  (cytosol)
   Genes: Candidatus_Borkfalki_ceftriaxoniphila_HDS1380.RAST.CDS.606 or Candidatus_Borkfalki_ceftriaxoniphila_HDS1380.RAST.CDS.605
   MetaNetX MNXR3495

6. Methionine Adenosyltransferase, EC 2.5.1.6
   ATP + H2O + L-methionine => S-Adenosyl-L-methionine + phosphate + Diphosphate  (cytosol)
   Genes: Candidatus_Borkfalki_ceftriaxoniphila_HDS1380.RAST.CDS.1317
   Rhea 21083; KEGG R00177; MetaNetX MNXR101407

7. O-acetylhomoserine (thiol)-lyase, EC 2.5.1.49
   O-Acetyl-L-homoserine + Hydrogen sulfide => Acetate + H+ + L-homocysteine  (cytosol)
   Genes: Candidatus_Borkfalki_ceftriaxoniphila_HDS1380.RAST.CDS.949 or Candidatus_Borkfalki_ceftriaxoniphila_HDS1380.RAST.CDS.370
   MetaNetX MNXR30666

8. homoserine O-succinyltransferase, EC 2.3.1.46
   L-homoserine + Succinyl-CoA => CoA + O-Succinyl-L-homoserine  (cytosol)
   Genes: Candidatus_Borkfalki_ceftriaxoniphila_HDS1380.RAST.CDS.369
   MetaNetX MNXR3051

9. O-succinylhomoserine lyase (H2S), irreversible, EC 4.2.99.9
   Hydrogen sulfide + O-Succinyl-L-homoserine => H+ + L-homocysteine + Succinate  (cytosol)
   Genes: Candidatus_Borkfalki_ceftriaxoniphila_HDS1380.RAST.CDS.949 or Candidatus_Borkfalki_ceftriaxoniphila_HDS1380.RAST.CDS.370
   MetaNetX MNXR32404

10. Serine acetyltransferase (EC 2.3.1.30)
   Acetyl-CoA + L-serine => O-Acetyl-L-serine + CoA  (cytosol)
   Genes: Candidatus_Borkfalki_ceftriaxoniphila_HDS1380.RAST.CDS.933
   MetaNetX MNXR4808

11. cysteine synthase, EC 2.5.1.47
   O-Acetyl-L-serine + Hydrogen sulfide => Acetate + L-cysteine + H+  (cytosol)
   Genes: Candidatus_Borkfalki_ceftriaxoniphila_HDS1380.RAST.CDS.948
   MetaNetX MNXR30965